L-phenylalanine degradation in Hermanssonia centrifuga

Class: Amino-acid degradation. Proteins placed by automatic annotation (unreviewed entries).

Other members. Genes: PHLCEN_2v9989 (A0A2R6NP76), PHLCEN_2v9988 (A0A2R6NP93), EW026_g5594 (A0A4S4KDN0)
